EMBL GEMs Oligella ureolytica DSM 18253: Vitamins and Cofactor Biosynthesis
Organism: Oligella ureolytica DSM 18253
5 reactions and 3 genes.
The model file names no subsystems; reactions are grouped by the subsystem or pathway that their identifiers have in BiGG, VMH, KEGG or MetaCyc, so a group may be only a fragment of its pathway.

- CoA + H2O → 2 H+ + Pantetheine 4'-phosphate + Adenosine 3',5'-bisphosphate in the cytosol. Acyl Carrier Protein Synthase (EC 3.6.1.-), encoded by WP_018574672.1.
- 4-Amino-5-hydroxymethyl-2-methylpyrimidine + CTP → 4-Amino-2-methyl-5-phosphomethylpyrimidine + CDP + H+ in the cytosol. Hydroxymethylpyrimidine kinase (CTP), encoded by WP_018573900.1.
- 4-Amino-5-hydroxymethyl-2-methylpyrimidine + UTP → 4-Amino-2-methyl-5-phosphomethylpyrimidine + H+ + UDP in the cytosol. Hydroxymethylpyrimidine kinase (UTP), encoded by WP_018573900.1.
- 4-Amino-5-hydroxymethyl-2-methylpyrimidine + GTP → 4-Amino-2-methyl-5-phosphomethylpyrimidine + GDP + H+ in the cytosol. Hydroxymethylpyrimidine kinase (GTP), encoded by WP_018573900.1.
- D-4'-Phosphopantothenate + CTP + L-Cysteine → N-((R)-4-Phosphopantothenoyl)-L-cysteine + CDP + H+ + Phosphate in the cytosol. Phosphopantothenate-cysteine ligase (EC 6.3.2.5), encoded by WP_018574422.1.

Genes: WP_018574672.1, WP_018573900.1, WP_018574422.1